Ubiquinone and other terpenoid-quinone biosynthesis - Pseudomonas serboccidentalis
KEGG pathway plis00130
Organism: Pseudomonas serboccidentalis (Prokaryotes > Bacteria > other Gammaproteobacteria > Pseudomonas)
Derived from the reference map by orthology, which does not show that the pathway is active here.
Only part of this genome's gene assignments is listed here.
Class: Metabolism > Metabolism of cofactors and vitamins

Ubiquinone (UQ), also called coenzyme Q, and plastoquinone (PQ) are electron carriers in oxidative phosphorylation and photosynthesis, respectively. The quinoid nucleus of ubiquinone is derived from the shikimate pathway; 4-hydroxybenzoate is directly formed from chorismate in bacteria, while it can be formed from either chorismate or tyrosine in yeast. The following biosynthesis of terpenoid moiety involves reactions of prenylation, decarboxylation, and three hydroxylations alternating with three methylations. The order of these reactions are somewhat different between bacteria and yeast. Phylloquinone (vitamin K1), menaquinone (vitamin K2), and tocopherol (vitamin E) are fat-soluble vitamins. Phylloquinone is a compound present in all photosynthetic plants serving as a cofactor for photosystem I-mediated electron transport. Menaquinone is an obligatory component of the electron-transfer pathway in bacteria.

Ubiquinone biosynthesis, prokaryotes, chorismate (+ polyprenyl-PP) => ubiquinol (module M00117, complete in this genome)
Step 1: Chorismate <=> 4-Hydroxybenzoate. 4-Hydroxybenzoate + Pyruvate <=> Chorismate (R01302, EC 4.1.3.40). Catalysed by chorismate lyase: NN484_06295.
Step 2: 4-Hydroxybenzoate + all-trans-Polyprenyl diphosphate => 4-Hydroxy-3-polyprenylbenzoate. all-trans-Polyprenyl diphosphate + 4-Hydroxybenzoate <=> 4-Hydroxy-3-polyprenylbenzoate + Diphosphate (R05000, EC 2.5.1.39). Catalysed by 4-hydroxybenzoate polyprenyltransferase: ubiA (NN484_06300).
Step 3: 4-Hydroxy-3-polyprenylbenzoate => 2-Polyprenylphenol. 2-Polyprenylphenol + CO2 <=> 4-Hydroxy-3-polyprenylbenzoate (R04985, EC 4.1.1.98). Catalysed by 4-hydroxy-3-polyprenylbenzoate decarboxylase: ubiD (NN484_05530); flavin prenyltransferase: ubiX (NN484_12895).
Step 4: 2-Polyprenylphenol => 2-Polyprenyl-6-hydroxyphenol. Reaction R08768.
Step 5: 2-Polyprenyl-6-hydroxyphenol => 2-Polyprenyl-6-methoxyphenol. 2-Polyprenyl-6-hydroxyphenol + S-Adenosyl-L-methionine <=> 2-Polyprenyl-6-methoxyphenol + S-Adenosyl-L-homocysteine (R08769, EC 2.1.1.222). Catalysed by 2-polyprenyl-6-hydroxyphenyl methylase / 3-demethylubiquinone-9 3-methyltransferase: ubiG (NN484_16715).
Step 6: 2-Polyprenyl-6-methoxyphenol => 2-Methoxy-6-all-trans-polyprenyl-1,4-benzoquinol. 2-Polyprenyl-6-methoxyphenol + Oxygen <=> 2-Methoxy-6-all-trans-polyprenyl-1,4-benzoquinol + H2O (R12658, EC 1.14.13.-). Catalysed by 2-octaprenyl-6-methoxyphenol hydroxylase: ubiH (NN484_05440).
Step 7: 2-Methoxy-6-all-trans-polyprenyl-1,4-benzoquinol => 5-Methoxy-2-methyl-3-(all-trans-polyprenyl)benzene-1,4-diol. S-Adenosyl-L-methionine + 2-Methoxy-6-all-trans-polyprenyl-1,4-benzoquinol <=> S-Adenosyl-L-homocysteine + 5-Methoxy-2-methyl-3-(all-trans-polyprenyl)benzene-1,4-diol (R09737, EC 2.1.1.201). Catalysed by demethylmenaquinone methyltransferase / 2-methoxy-6-polyprenyl-1,4-benzoquinol methylase: ubiE (NN484_14215).
Step 8: 5-Methoxy-2-methyl-3-(all-trans-polyprenyl)benzene-1,4-diol => 3-Demethylubiquinol. 5-Methoxy-2-methyl-3-(all-trans-polyprenyl)benzene-1,4-diol + Reduced acceptor + Oxygen <=> 3-Demethylubiquinol + Acceptor + H2O (R12067, EC 1.14.99.60). Catalysed by 3-demethoxyubiquinol 3-hydroxylase: coq7 (NN484_03880).
Step 9: 3-Demethylubiquinol => Ubiquinol. S-Adenosyl-L-methionine + 3-Demethylubiquinol <=> S-Adenosyl-L-homocysteine + Ubiquinol (R12657, EC 2.1.1.64). Catalysed by 2-polyprenyl-6-hydroxyphenyl methylase / 3-demethylubiquinone-9 3-methyltransferase: ubiG.

Further reactions
  1,4-Dihydroxy-2-naphthoyl-CoA => 1,4-Dihydroxy-2-naphthoate. 1,4-Dihydroxy-2-naphthoyl-CoA + H2O <=> 1,4-Dihydroxy-2-naphthoate + CoA (R07262, EC 3.1.2.28). Catalysed by 1,4-dihydroxy-2-naphthoyl-CoA hydrolase: NN484_22165.
  Demethylmenaquinol => Menaquinol. Demethylmenaquinol + S-Adenosyl-L-methionine <=> Menaquinol + S-Adenosyl-L-homocysteine (R09736, EC 2.1.1.163). Catalysed by demethylmenaquinone methyltransferase / 2-methoxy-6-polyprenyl-1,4-benzoquinol methylase: ubiE.
  Phylloquinone => Phylloquinol. Phylloquinone + NADH + H+ <=> Phylloquinol + NAD+ (R03816, EC 1.6.5.2). Catalysed by NAD(P)H dehydrogenase (quinone): wrbA (NN484_22295).
  Links 2-Polyprenyl-3-methyl-6-methoxy-1,4-benzoquinone and 2-Polyprenyl-3-methyl-5-hydroxy-6-methoxy-1,4-benzoquinone. 2-Polyprenyl-3-methyl-6-methoxy-1,4-benzoquinone + Reduced acceptor + Oxygen <=> 2-Polyprenyl-3-methyl-5-hydroxy-6-methoxy-1,4-benzoquinone + Acceptor + H2O (R08775, EC 1.14.13.-). Catalysed by 3-demethoxyubiquinol 3-hydroxylase: coq7.
  Menaquinone => Menaquinol. Menaquinone + H+ + NADH <=> Menaquinol + NAD+ (R02964, EC 1.6.5.2). Catalysed by NAD(P)H dehydrogenase (quinone): wrbA.
  4-Hydroxybenzoyl-CoA => 4-Hydroxybenzoate. 4-Hydroxybenzoyl-CoA + H2O <=> 4-Hydroxybenzoate + CoA (R01301, EC 3.1.2.23). Catalysed by 4-hydroxybenzoyl-CoA thioesterase: ybgC (NN484_15035).
  2-Polyprenyl-6-methoxyphenol + Oxygen <=> 2-Polyprenyl-6-methoxy-1,4-benzoquinone + H2O (R08773, EC 1.14.13.-). Catalysed by 2-octaprenyl-6-methoxyphenol hydroxylase: ubiH.
  2-Polyprenyl-6-methoxy-1,4-benzoquinone + S-Adenosyl-L-methionine <=> 2-Polyprenyl-3-methyl-6-methoxy-1,4-benzoquinone + S-Adenosyl-L-homocysteine (R08774). Catalysed by demethylmenaquinone methyltransferase / 2-methoxy-6-polyprenyl-1,4-benzoquinol methylase: ubiE.

Modules complete in this genome
  Ubiquinone biosynthesis, prokaryotes, chorismate (+ polyprenyl-PP) => ubiquinol (M00117)
